Phosphatidylethanolamine biosynthesis in Chloroceryle aenea

Class: Phospholipid metabolism. Proteins placed by automatic annotation (unreviewed entries).

Other members. Genes: Pcyt2 (CHLAEN_R04101, A0A7K9TNL1), Pisd (CHLAEN_R09942, A0A7K9U3Q5)
